Path2Models BMID000000142512: One carbon pool by folate
Organism: Cucumis sativus
21 reactions and 30 genes.
The model assigns no subsystems; reactions are grouped by the KEGG pathway of their KEGG reaction, so a group may be only a fragment of its pathway. Arrows are two-way because the pipeline did not curate directions.

reaction | equation | compartment | EC | gene rule | PMID
5,10-Methylenetetrahydrofolate:dUMP C-methyltransferase | (6R)-5,10-methylenetetrahydrofolate + dUMP <-> dTMP + dihydrofolate(2-) | intracellular | 2.1.1.45 | LOC101208660 or 101226379 | -
5,6,7,8-tetrahydrofolate:NAD+ oxidoreductase | H(+) + NADH(2-) + dihydrofolate(2-) <-> (6S)-5,6,7,8-tetrahydrofolate + NAD(+) | intracellular | 1.5.1.3 | LOC101208660 or 101226379 | -
dihydrofolate:NAD+ oxidoreductase | H(+) + NADH(2-) + folate <-> dihydrofolate(2-) + NAD(+) | intracellular | 1.5.1.3 | LOC101208660 or 101226379 | -
5,6,7,8-tetrahydrofolate:NADP+ oxidoreductase | H(+) + dihydrofolate(2-) + NADPH <-> NADP(+) + (6S)-5,6,7,8-tetrahydrofolate | intracellular | 1.5.1.3 | LOC101208660 or 101226379 | -
dihydrofolate:NADP+ oxidoreductase | H(+) + NADPH + folate <-> dihydrofolate(2-) + NADP(+) | intracellular | 1.5.1.3 | LOC101208660 or 101226379 | -
5-methyltetrahydrofolate:NADP+ oxidoreductase | H(+) + (6R)-5,10-methylenetetrahydrofolate + NADPH <-> 5-methyltetrahydrofolate(2-) + NADP(+) | intracellular | 1.5.1.20, 1.7.99.5 | LOC101216871 or 101223815 | -
5-methyltetrahydrofolate:NAD+ oxidoreductase | H(+) + NADH(2-) + (6R)-5,10-methylenetetrahydrofolate <-> 5-methyltetrahydrofolate(2-) + NAD(+) | intracellular | 1.5.1.20 | LOC101216871 or 101223815 | -
5-Methyltetrahydrofolate:L-homocysteine S-methyltransferase | L-methionine zwitterion + (6S)-5,6,7,8-tetrahydrofolate <-> homocysteine zwitterion + 5-methyltetrahydrofolate(2-) | intracellular | 2.1.1.13, 2.1.1.14 | LOC101203129 or LOC101222725 or LOC101218702 or LOC101218830 or LOC101221323 or LOC101222636 or LOC101222725 or 101224198 or 101224620 or 101229106 | -
5-methyltetrahydrofolate:ferredoxin oxidoreductase | 2 H(+) + 2 reduced ferredoxin + (6R)-5,10-methylenetetrahydrofolate <-> 2 oxidized ferredoxin + 5-methyltetrahydrofolate(2-) | intracellular | 1.5.7.1 | LOC101216871 or 101223815 | -
5,6,7,8-tetrahydrofolate:NAD+ oxidoreductase | 2 H(+) + 2 NADH(2-) + folate <-> (6S)-5,6,7,8-tetrahydrofolate + 2 NAD(+) | intracellular | 1.5.1.3 | LOC101208660 or 101226379 | -
10-Formyltetrahydrofolate:5'-phosphoribosylglycinamide formyltransferase | H(+) + N(2)-formyl-N(1)-(5-phospho-D-ribosyl)glycinamide(2-) + (6S)-5,6,7,8-tetrahydrofolate <-> 10-formyltetrahydrofolate(2-) + N(1)-(5-phospho-D-ribosyl)glycinamide(1-) | intracellular | 2.1.2.2 | LOC101203972 or 101223242 or LOC101206006 or LOC101216190 or LOC101206006 or 101223563 or 101227814 | -
10-Formyltetrahydrofolate:5'-phosphoribosyl-5-amino-4-imidazolecarboxamide formyltransferase | 10-formyltetrahydrofolate(2-) + 5-amino-1-(5-phospho-D-ribosyl)imidazole-4-carboxamide(2-) <-> 5-formamido-1-(5-phospho-D-ribosyl)imidazole-4-carboxamide(2-) + (6S)-5,6,7,8-tetrahydrofolate | intracellular | 2.1.2.3 | LOC101206006 or LOC101206006 or 101223563 or LOC101203972 or LOC101216190 or 101223242 or 101227814 | -
5,10-Methylenetetrahydrofolate:glycine hydroxymethyltransferase | (6R)-5,10-methylenetetrahydrofolate + H2O + glycine <-> L-serine + (6S)-5,6,7,8-tetrahydrofolate | intracellular | 2.1.2.1 | LOC101211272 or LOC101212892 or LOC101215287 or LOC101215910 or LOC101222240 or LOC101222345 or 101226657 or 101229487 or LOC101209820 or LOC101209820 | -
S-aminomethyldihydrolipoylprotein:(6S)-tetrahydrofolate aminomethyltransferase (ammonia-forming) | NH4(+) + dihydrolipoylprotein + (6R)-5,10-methylenetetrahydrofolate <-> (6S)-5,6,7,8-tetrahydrofolate + S(8)-aminomethyldihydrolipoylprotein | intracellular | 2.1.2.10 | LOC101209820 or LOC101209820 or LOC101211272 or LOC101212892 or LOC101215287 or LOC101215910 or LOC101222240 or LOC101222345 or 101226657 or 101229487 | -
10-Formyltetrahydrofolate amidohydrolase | H2O + 10-formyltetrahydrofolate(2-) <-> H(+) + formate + (6S)-5,6,7,8-tetrahydrofolate | intracellular | 3.5.1.10 | LOC101222497 | -
Formate:tetrahydrofolate ligase (ADP-forming) | ATP + formate + (6S)-5,6,7,8-tetrahydrofolate <-> 10-formyltetrahydrofolate(2-) + ADP + phosphate | intracellular | 3.5.4.9, 6.3.4.3 | LOC101216190 or 101227814 or LOC101203972 or LOC101206006 or LOC101206006 or 101223242 or 101223563 | -
10-Formyltetrahydrofolate:L-methionyl-tRNA N-formyltransferase | (6S)-5,6,7,8-tetrahydrofolate + N-formylmethionyl-tRNA(fMet) <-> 10-formyltetrahydrofolate(2-) + Met-tRNA(Met) | intracellular | 2.1.2.9 | LOC101207238 | -
R04326 | H2O + N(1)-(5-phospho-D-ribosyl)glycinamide(1-) + (6R)-5,10-methenyltetrahydrofolate <-> 2 H(+) + N(2)-formyl-N(1)-(5-phospho-D-ribosyl)glycinamide(2-) + (6S)-5,6,7,8-tetrahydrofolate | intracellular | 2.1.2.2 | LOC101203972 or 101223242 | -
5,6,7,8-tetrahydrofolate:NADP+ oxidoreductase | 2 H(+) + 2 NADPH + folate <-> 2 NADP(+) + (6S)-5,6,7,8-tetrahydrofolate | intracellular | 1.5.1.3 | LOC101208660 or 101226379 | -
5,10-Methylenetetrahydrofolate:D-alanine 2-hydroxymethyltransferase | D-alanine zwitterion + (6R)-5,10-methylenetetrahydrofolate + H2O <-> 2-methylserine zwitterion + (6S)-5,6,7,8-tetrahydrofolate | intracellular | 2.1.2.7 | LOC101209820 or LOC101211272 or LOC101212892 or LOC101215287 or LOC101215910 or LOC101209820 or LOC101222240 or LOC101222345 or 101226657 or 101229487 | -
S-Aminomethyldihydrolipoylprotein:(6S)-tetrahydrofolate aminomethyltransferase (ammonia-forming) | H2O + (6R)-5,10-methenyltetrahydrofolate <-> H(+) + 5-Formyltetrahydrofolate | intracellular | 2.1.2.10 | LOC101209820 or LOC101209820 | -

Genes: LOC101203972, 101223242, LOC101206006, LOC101216190, 101223563, 101227814, LOC101208660, 101226379, LOC101211272, LOC101212892, LOC101215287, LOC101215910, LOC101222240, LOC101222345, 101226657, 101229487, LOC101209820, LOC101222497, LOC101216871, 101223815, LOC101207238, LOC101203129, LOC101222725, LOC101218702, LOC101218830, LOC101221323, LOC101222636, 101224198, 101224620, 101229106